Pathway: Viral life cycle - HIV-1 - Corynebacterium uberis
KEGG pathway cuw03250
Organism: Corynebacterium uberis (Prokaryotes > Bacteria > Actinomycetota > Corynebacterium)
Derived from the reference map by orthology, which does not show that the pathway is active here.
Only part of this genome's gene assignments is listed here.
Class: Genetic Information Processing > Information processing in viruses

## Genes
* LH390_00135: peptidylprolyl isomerase [K03767; EC 5.2.1.8]
